Histidine metabolism in Pyrobaculum islandicum DSM 4184
Subsystem of KBase model GCF_000015205.1, a genome-scale metabolic model of Pyrobaculum islandicum DSM 4184. It holds 10 reactions and 10 genes.
The model file names no subsystems; reactions are grouped by the subsystem or pathway that their identifiers have in BiGG, VMH, KEGG or MetaCyc, so a group may be only a fragment of its pathway.

- 2-Oxoglutarate + L-histidinol-phosphate <=> L-Glutamate + imidazole acetol-phosphate in the cytosol. 5-Amino-2-oxopentanoate:2-oxoglutarate aminotransferase (EC 2.6.1.9), encoded by PISL_RS06225.
- ATP + PRPP => PPi + H+ + Phosphoribosyl-ATP in the cytosol. 1-(5-phospho-D-ribosyl)-ATP:diphosphate phospho-alpha-D-ribosyl-transferase (EC 2.4.2.17), encoded by hisG [PISL_RS06230].
- H2O + Phosphoribosyl-ATP => PPi + 2 H+ + Phosphoribosyl-AMP in the cytosol. Phosphoribosyl-ATP pyrophosphohydrolase (EC 3.6.1.31), encoded by hisE [PISL_RS06235] and hisI [PISL_RS06220].
- H2O + Phosphoribosyl-AMP <=> phosphoribosylformiminoaicar-phosphate in the cytosol. 1-(5-phospho-D-ribosyl)-AMP 1,6-hydrolase (EC 3.5.4.19), encoded by hisE [PISL_RS06235] and hisI [PISL_RS06220].
- H+ + phosphoribosylformiminoaicar-phosphate <=> phosphoribulosylformimino-AICAR-phosphate in the cytosol. N-(5'-Phospho-D-ribosylformimino)-5-amino-1- (5''-phospho-D-ribosyl)-4-imidazolecarboxamide ketol-isomerase (EC 5.3.1.16), encoded by PISL_RS06255.
- L-Glutamine + phosphoribulosylformimino-AICAR-phosphate => L-Glutamate + 2 H+ + D-erythro-imidazol-glycerol-phosphate + AICAR in the cytosol. Imidazole-glycerol-3-phosphate synthase (EC 2.4.2.-, 4.1.3.-, 4.3.2.10), encoded by hisF [PISL_RS06245] and hisH [PISL_RS06150].
- D-erythro-imidazol-glycerol-phosphate => H2O + imidazole acetol-phosphate in the cytosol. D-erythro-1-(Imidazol-4-yl)glycerol 3-phosphate hydro-lyase (EC 4.2.1.19), encoded by hisB [PISL_RS06250].
- H2O + L-histidinol-phosphate => Phosphate + L-Histidinol in the cytosol. L-Histidinol-phosphate phosphohydrolase (EC 3.1.3.15), encoded by PISL_RS02300.
- NAD + L-Histidinol <=> NADH + H+ + L-Histidinal in the cytosol. L-Histidinol:NAD+ oxidoreductase (EC 1.1.1.23), encoded by hisD [PISL_RS06240].
- H2O + NAD + L-Histidinal => NADH + 2 H+ + L-Histidine in the cytosol. L-Histidinal:NAD+ oxidoreductase (EC 1.1.1.23), encoded by hisD [PISL_RS06240].